UDP-N-acetyl-alpha-D-glucosamine biosynthesis in Micromonospora globispora

Class: Nucleotide-sugar biosynthesis. Proteins placed by automatic annotation (unreviewed entries).

Sub-pathway: UDP-N-acetyl-alpha-D-glucosamine from N-acetyl-alpha-D-glucosamine 1-phosphate
Step 1 of 1: UDP-N-acetylglucosamine diphosphorylase (EC 2.7.7.23); glucosamine-1-phosphate N-acetyltransferase (EC 2.3.1.157). Genes: glmU (DLJ46_03250, A0A317KFI6)
  N-acetyl-alpha-D-glucosamine 1-phosphate + UTP + H(+) = UDP-N-acetyl-alpha-D-glucosamine + diphosphate [RHEA:13509]
  alpha-D-glucosamine 1-phosphate + acetyl-CoA = N-acetyl-alpha-D-glucosamine 1-phosphate + CoA + H(+) [RHEA:13725]
